# RNA processing > RNA 3'-end processing > mRNA polyadenylation > Cleavage Stimulatory Factor (CstF) complex > component CstF64/Rna15

Organism: Trochodendron aralioides
Source: MapMan bin assignment (PLAZA 5.0)

Genes assigned to this bin (3):
- TAR628G0751
- TAR381G0928
- TAR625G1274

Identifier: 16.3.1.3.2
Parent bin: RNA processing > RNA 3'-end processing > mRNA polyadenylation > Cleavage Stimulatory Factor (CstF) complex
